Organism: Danio rerio

Inferred computationally, by protein orthology, from the curated human pathway; names of forms and residue numbers follow that pathway's proteins.

Steps:

1. HDLBP binds HDL
Reaction: spherical HDL [extracellular region] + hdlbpa [plasma membrane] → HDLBP:HDL [plasma membrane]
Where:
  spherical HDL = complex of 160 CHEST, 40 CHOL, 140 PL, 4 apoa1a(25-267), 20 TAGs
  CHEST = cholesteryl ester
  CHOL = cholesterol
  PL = phospholipid
  TAGs = triglyceride
  HDLBP:HDL = complex of spherical HDL, hdlbpa
Evidence (PubMed): 11284697

Participating genes (2): apoa1a, hdlbpa

Pathway: HDL clearance
Reactome R-DRE-8964011; GO: high-density lipoprotein particle clearance (GO:0034384)

Part of: Plasma lipoprotein clearance

Evidence (PubMed): 10371504, 11561168